Organism: Pseudorhodoferax soli. Proteins placed by automatic annotation (unreviewed entries).

Sub-pathway: AMP from ADP
Step 1 of 1: adenylate kinase (EC 2.7.4.3). Genes: adk (DES41_10569, A0A368XQ72)
  AMP + ATP = 2 ADP [RHEA:12973]

Pathway: AMP biosynthesis via salvage pathway (purine metabolism) in Pseudorhodoferax soli.
